Chorismate biosynthesis in Acidiphilium multivorum AIU301

Class: Metabolic intermediate biosynthesis. Proteins placed by automatic annotation (unreviewed entries).

Sub-pathway: chorismate from D-erythrose 4-phosphate and phosphoenolpyruvate
Step 2 of 7: 3-dehydroquinate synthase (EC 4.2.3.4); shikimate kinase (EC 2.7.1.71). Genes: aroK (ACMV_15130, F0IYK0)
  7-phospho-2-dehydro-3-deoxy-D-arabino-heptonate = 3-dehydroquinate + phosphate [RHEA:21968]
  shikimate + ATP = 3-phosphoshikimate + ADP + H(+) [RHEA:13121]
Step 3 of 7: 3-dehydroquinate dehydratase (EC 4.2.1.10). Genes: aroQ (ACMV_27030, F0J3A4)
  3-dehydroquinate = 3-dehydroshikimate + H2O [RHEA:21096]
Step 4 of 7: shikimate dehydrogenase (NADP(+)) (EC 1.1.1.25). Genes: aroE (ACMV_30910, F0J5P4)
  shikimate + NADP(+) = 3-dehydroshikimate + NADPH + H(+) [RHEA:17737]
Step 6 of 7: 3-phosphoshikimate 1-carboxyvinyltransferase (EC 2.5.1.19). Genes: aroA (ACMV_00310, F0J0Z6)
  3-phosphoshikimate + phosphoenolpyruvate = 5-O-(1-carboxyvinyl)-3-phosphoshikimate + phosphate [RHEA:21256]
Step 7 of 7: chorismate synthase (EC 4.2.3.5). Genes: aroC (ACMV_13660, F0IY53)
  5-O-(1-carboxyvinyl)-3-phosphoshikimate = chorismate + phosphate [RHEA:21020]
